Lateral root initiation

Organism: Cannabis sativa subsp. indica
Source: Plant Reactome R-CSK-9030557; GO: lateral root development (GO:0048527)

Inferred computationally, by protein orthology, from the curated rice pathway; names of forms and residue numbers follow that pathway's proteins.

Parent pathway: Lateral root development

Steps (the source gives no order; links and order are inferred where one step's product is used by another):

1. peptidyl-prolyl cis/trans isomerization of OsIAA11
Inputs: Homologues of OsIAA11
Outputs: Homologues of OsIAA11
Compartment: nucleoplasm
Enzyme or catalyst: CYP2:IAA11, peptidyl-prolyl cis-trans isomerase activity (EC 5.2.1.8)
Where:
  Homologues of OsIAA11 = any of PK00417.1, PK01460.1
  CYP2:IAA11 = complex of Ghost homologue of CYP2, Homologues of OsIAA11
Leads to: step 2

2. Interaction of cis-trans OsIAA11 conformer with the TIR1
Inputs: IAA + Homologues of OsIAA11 + Homologues of TIR1
Outputs: TIR1:IAA:cis-trans OsIAA11
Compartment: nucleoplasm
Where:
  IAA = indole-3-acetic acid
  Homologues of TIR1 = any of PK13967.1, PK08670.1, PK20139.1
  TIR1:IAA:cis-trans OsIAA11 = complex of Homologues of TIR1, Homologues of OsIAA11, IAA
Leads to: step 3

3. Ubiquitination and degradation of cis-trans OsIAA11 conformer
Inputs: TIR1:IAA:cis-trans OsIAA11
Compartment: nucleoplasm

Genes (5): PK00417.1, PK01460.1, PK08670.1, PK13967.1, PK20139.1